CTP biosynthesis via de novo pathway in Halomonas heilongjiangensis

Class: Pyrimidine metabolism. Proteins placed by automatic annotation (unreviewed entries).

Sub-pathway: UDP from UMP (UMPK route)
Step 1 of 1: UMP kinase (EC 2.7.4.22). Genes: pyrH (C1H66_22335, A0A2N7TFE9)
  UMP + ATP = UDP + ADP [RHEA:24400]

Sub-pathway: CTP from UDP
Step 2 of 2: CTP synthase (glutamine hydrolyzing) (EC 6.3.4.2). Genes: pyrG (C1H66_06190, A0A2N7TR26)
  UTP + L-glutamine + ATP + H2O = CTP + L-glutamate + ADP + phosphate + 2 H(+) [RHEA:26426]
  L-glutamine + H2O = L-glutamate + NH4(+) [RHEA:15889]
  UTP + NH4(+) + ATP = CTP + ADP + phosphate + 2 H(+) [RHEA:16597]
